L-alanine degradation via dehydrogenase pathway in Halobacillus mangrovi

Class: Amino-acid degradation. Proteins placed by automatic annotation (unreviewed entries).

Sub-pathway: NH(3) and pyruvate from L-alanine
Step 1 of 1: alanine dehydrogenase (EC 1.4.1.1). Genes: HM131_06055 (A0A1W5ZSZ6), HM131_08085 (A0A1W6A0Z3)
  L-alanine + NAD(+) + H2O = pyruvate + NH4(+) + NADH + H(+) [RHEA:18405]
